Organism: Thioclava dalianensis. Proteins placed by automatic annotation (unreviewed entries).

Member: glycerol-3-phosphate dehydrogenase [NAD(P)(+)] (EC 1.1.1.94); glycerol-3-phosphate dehydrogenase (NAD(+)) (EC 1.1.1.8). Genes: gpsA (DL1_11530, A0A074TE80)
  sn-glycerol 3-phosphate + NAD(+) = dihydroxyacetone phosphate + NADH + H(+) [RHEA:11092]
  sn-glycerol 3-phosphate + NADP(+) = dihydroxyacetone phosphate + NADPH + H(+) [RHEA:11096]

Pathway: glycerophospholipid metabolism (membrane lipid metabolism) in Thioclava dalianensis.
